# Fatty acid biosynthesis - Oceanihabitans sp. IOP_32
KEGG pathway oci00061
Organism: Oceanihabitans sp. IOP_32 (Prokaryotes > Bacteria > Bacteroidota > Oceanihabitans)
The steps and any description are KEGG's general ones. This genome's genes are matched to them by orthology.
Only part of this genome's gene assignments is listed here.
Class: Metabolism > Lipid metabolism

Fatty acid biosynthesis, elongation (module M00083, complete in this genome)
1) Acetyl-[acyl-carrier protein] + Malonyl-[acyl-carrier protein] => Acetoacetyl-[acp]. Acetyl-[acyl-carrier protein] + Malonyl-[acyl-carrier protein] <=> Acetoacetyl-[acp] + CO2 + Acyl-carrier protein (R04355, EC 2.3.1.179, 2.3.1.41). Catalysed by 3-oxoacyl-[acyl-carrier-protein] synthase I: FEZ18_06965; 3-oxoacyl-[acyl-carrier-protein] synthase II: fabF (FEZ18_07505).
2) Acetoacetyl-[acp] <=> (3R)-3-Hydroxybutanoyl-[acyl-carrier protein]. (3R)-3-Hydroxybutanoyl-[acyl-carrier protein] + NADP+ <=> Acetoacetyl-[acp] + NADPH + H+ (R04533, EC 1.1.1.100). Catalysed by 3-oxoacyl-[acyl-carrier protein] reductase: FEZ18_01895, FEZ18_08835, FEZ18_11745, fabG (FEZ18_13900).
3) (3R)-3-Hydroxybutanoyl-[acyl-carrier protein] <=> But-2-enoyl-[acyl-carrier protein]. (3R)-3-Hydroxybutanoyl-[acyl-carrier protein] <=> But-2-enoyl-[acyl-carrier protein] + H2O (R04428, EC 4.2.1.59). Catalysed by 3-hydroxyacyl-[acyl-carrier-protein] dehydratase: FEZ18_06960; UDP-3-O-[3-hydroxymyristoyl] N-acetylglucosamine deacetylase / 3-hydroxyacyl-[acyl-carrier-protein] dehydratase: FEZ18_13870.
4) But-2-enoyl-[acyl-carrier protein] <=> Butyryl-[acp]. Butyryl-[acp] + NAD+ <=> But-2-enoyl-[acyl-carrier protein] + NADH + H+ (R04429, EC 1.3.1.9). Catalysed by enoyl-[acyl-carrier protein] reductase I: FEZ18_14520; enoyl-[acyl-carrier protein] reductase / trans-2-enoyl-CoA reductase (NAD+): FEZ18_11825; enoyl-[acyl-carrier protein] reductase II: FEZ18_11000. Alternatively: Butyryl-[acp] + NADP+ <=> But-2-enoyl-[acyl-carrier protein] + NADPH + H+ (R04430, EC 1.3.1.10, 1.3.1.104). Catalysed by enoyl-[acyl-carrier protein] reductase I: FEZ18_14520; enoyl-[acyl-carrier protein] reductase III: FEZ18_06955.
5) Butyryl-[acp] + Malonyl-[acyl-carrier protein] => 3-Oxohexanoyl-[acp]. Butyryl-[acp] + Malonyl-[acyl-carrier protein] <=> 3-Oxohexanoyl-[acp] + CO2 + Acyl-carrier protein (R04952, EC 2.3.1.179, 2.3.1.41). Catalysed by 3-oxoacyl-[acyl-carrier-protein] synthase I: FEZ18_06965; 3-oxoacyl-[acyl-carrier-protein] synthase II: fabF.
6) 3-Oxohexanoyl-[acp] <=> (3R)-3-Hydroxyhexanoyl-[acyl-carrier protein]. (3R)-3-Hydroxyhexanoyl-[acyl-carrier protein] + NADP+ <=> 3-Oxohexanoyl-[acp] + NADPH + H+ (R04953, EC 1.1.1.100). Catalysed by 3-oxoacyl-[acyl-carrier protein] reductase: FEZ18_01895, FEZ18_08835, FEZ18_11745, fabG.
7) (3R)-3-Hydroxyhexanoyl-[acyl-carrier protein] <=> trans-Hex-2-enoyl-[acp]. (3R)-3-Hydroxyhexanoyl-[acyl-carrier protein] <=> trans-Hex-2-enoyl-[acp] + H2O (R04954, EC 4.2.1.59). Catalysed by 3-hydroxyacyl-[acyl-carrier-protein] dehydratase: FEZ18_06960; UDP-3-O-[3-hydroxymyristoyl] N-acetylglucosamine deacetylase / 3-hydroxyacyl-[acyl-carrier-protein] dehydratase: FEZ18_13870.
8) trans-Hex-2-enoyl-[acp] <=> Hexanoyl-[acp]. Hexanoyl-[acp] + NAD+ <=> trans-Hex-2-enoyl-[acp] + NADH + H+ (R04955, EC 1.3.1.9). Catalysed by enoyl-[acyl-carrier protein] reductase I: FEZ18_14520; enoyl-[acyl-carrier protein] reductase / trans-2-enoyl-CoA reductase (NAD+): FEZ18_11825; enoyl-[acyl-carrier protein] reductase II: FEZ18_11000. Alternatively: Hexanoyl-[acp] + NADP+ <=> trans-Hex-2-enoyl-[acp] + NADPH + H+ (R04956, EC 1.3.1.10, 1.3.1.104). Catalysed by enoyl-[acyl-carrier protein] reductase I: FEZ18_14520; enoyl-[acyl-carrier protein] reductase III: FEZ18_06955.
9) Hexanoyl-[acp] + Malonyl-[acyl-carrier protein] => 3-Oxooctanoyl-[acp]. Hexanoyl-[acp] + Malonyl-[acyl-carrier protein] <=> 3-Oxooctanoyl-[acp] + CO2 + Acyl-carrier protein (R04957, EC 2.3.1.179, 2.3.1.41). Catalysed by 3-oxoacyl-[acyl-carrier-protein] synthase I: FEZ18_06965; 3-oxoacyl-[acyl-carrier-protein] synthase II: fabF.
10) 3-Oxooctanoyl-[acp] <=> (3R)-3-Hydroxyoctanoyl-[acyl-carrier protein]. (3R)-3-Hydroxyoctanoyl-[acyl-carrier protein] + NADP+ <=> 3-Oxooctanoyl-[acp] + NADPH + H+ (R04536, EC 1.1.1.100). Catalysed by 3-oxoacyl-[acyl-carrier protein] reductase: FEZ18_01895, FEZ18_08835, FEZ18_11745, fabG.
11) (3R)-3-Hydroxyoctanoyl-[acyl-carrier protein] <=> trans-Oct-2-enoyl-[acp]. (3R)-3-Hydroxyoctanoyl-[acyl-carrier protein] <=> trans-Oct-2-enoyl-[acp] + H2O (R04537, EC 4.2.1.59). Catalysed by 3-hydroxyacyl-[acyl-carrier-protein] dehydratase: FEZ18_06960; UDP-3-O-[3-hydroxymyristoyl] N-acetylglucosamine deacetylase / 3-hydroxyacyl-[acyl-carrier-protein] dehydratase: FEZ18_13870.
12) trans-Oct-2-enoyl-[acp] <=> Octanoyl-[acp]. Octanoyl-[acp] + NAD+ <=> trans-Oct-2-enoyl-[acp] + NADH + H+ (R04958, EC 1.3.1.9). Catalysed by enoyl-[acyl-carrier protein] reductase I: FEZ18_14520; enoyl-[acyl-carrier protein] reductase / trans-2-enoyl-CoA reductase (NAD+): FEZ18_11825; enoyl-[acyl-carrier protein] reductase II: FEZ18_11000. Alternatively: Octanoyl-[acp] + NADP+ <=> trans-Oct-2-enoyl-[acp] + NADPH + H+ (R04959, EC 1.3.1.10, 1.3.1.104). Catalysed by enoyl-[acyl-carrier protein] reductase I: FEZ18_14520; enoyl-[acyl-carrier protein] reductase III: FEZ18_06955.
13) Octanoyl-[acp] + Malonyl-[acyl-carrier protein] => 3-Oxodecanoyl-[acp]. Octanoyl-[acp] + Malonyl-[acyl-carrier protein] <=> 3-Oxodecanoyl-[acp] + CO2 + Acyl-carrier protein (R04960, EC 2.3.1.179, 2.3.1.41). Catalysed by 3-oxoacyl-[acyl-carrier-protein] synthase I: FEZ18_06965; 3-oxoacyl-[acyl-carrier-protein] synthase II: fabF.
14) 3-Oxodecanoyl-[acp] <=> (3R)-3-Hydroxydecanoyl-[acyl-carrier protein]. (3R)-3-Hydroxydecanoyl-[acyl-carrier protein] + NADP+ <=> 3-Oxodecanoyl-[acp] + NADPH (R04534, EC 1.1.1.100). Catalysed by 3-oxoacyl-[acyl-carrier protein] reductase: FEZ18_01895, FEZ18_08835, FEZ18_11745, fabG.
15) (3R)-3-Hydroxydecanoyl-[acyl-carrier protein] <=> trans-Dec-2-enoyl-[acp]. (3R)-3-Hydroxydecanoyl-[acyl-carrier protein] <=> trans-Dec-2-enoyl-[acp] + H2O (R04535, EC 4.2.1.59). Catalysed by 3-hydroxyacyl-[acyl-carrier-protein] dehydratase: FEZ18_06960; UDP-3-O-[3-hydroxymyristoyl] N-acetylglucosamine deacetylase / 3-hydroxyacyl-[acyl-carrier-protein] dehydratase: FEZ18_13870.
16) trans-Dec-2-enoyl-[acp] <=> Decanoyl-[acp]. Decanoyl-[acp] + NAD+ <=> trans-Dec-2-enoyl-[acp] + NADH + H+ (R04961, EC 1.3.1.9). Catalysed by enoyl-[acyl-carrier protein] reductase I: FEZ18_14520; enoyl-[acyl-carrier protein] reductase / trans-2-enoyl-CoA reductase (NAD+): FEZ18_11825; enoyl-[acyl-carrier protein] reductase II: FEZ18_11000. Alternatively: Decanoyl-[acp] + NADP+ <=> trans-Dec-2-enoyl-[acp] + NADPH + H+ (R04962, EC 1.3.1.10, 1.3.1.104). Catalysed by enoyl-[acyl-carrier protein] reductase I: FEZ18_14520; enoyl-[acyl-carrier protein] reductase III: FEZ18_06955.
17) Decanoyl-[acp] + Malonyl-[acyl-carrier protein] => 3-Oxododecanoyl-[acp]. Decanoyl-[acp] + Malonyl-[acyl-carrier protein] <=> 3-Oxododecanoyl-[acp] + CO2 + Acyl-carrier protein (R04963, EC 2.3.1.179, 2.3.1.41). Catalysed by 3-oxoacyl-[acyl-carrier-protein] synthase I: FEZ18_06965; 3-oxoacyl-[acyl-carrier-protein] synthase II: fabF.
18) 3-Oxododecanoyl-[acp] <=> (3R)-3-Hydroxydodecanoyl-[acyl-carrier protein]. (3R)-3-Hydroxydodecanoyl-[acyl-carrier protein] + NADP+ <=> 3-Oxododecanoyl-[acp] + NADPH + H+ (R04964, EC 1.1.1.100). Catalysed by 3-oxoacyl-[acyl-carrier protein] reductase: FEZ18_01895, FEZ18_08835, FEZ18_11745, fabG.
19) (3R)-3-Hydroxydodecanoyl-[acyl-carrier protein] <=> trans-Dodec-2-enoyl-[acp]. (3R)-3-Hydroxydodecanoyl-[acyl-carrier protein] <=> trans-Dodec-2-enoyl-[acp] + H2O (R04965, EC 4.2.1.59). Catalysed by 3-hydroxyacyl-[acyl-carrier-protein] dehydratase: FEZ18_06960; UDP-3-O-[3-hydroxymyristoyl] N-acetylglucosamine deacetylase / 3-hydroxyacyl-[acyl-carrier-protein] dehydratase: FEZ18_13870.
20) trans-Dodec-2-enoyl-[acp] <=> Dodecanoyl-[acyl-carrier protein]. Dodecanoyl-[acyl-carrier protein] + NAD+ <=> trans-Dodec-2-enoyl-[acp] + NADH + H+ (R04724, EC 1.3.1.9). Catalysed by enoyl-[acyl-carrier protein] reductase I: FEZ18_14520; enoyl-[acyl-carrier protein] reductase / trans-2-enoyl-CoA reductase (NAD+): FEZ18_11825; enoyl-[acyl-carrier protein] reductase II: FEZ18_11000. Alternatively: Dodecanoyl-[acyl-carrier protein] + NADP+ <=> trans-Dodec-2-enoyl-[acp] + NADPH + H+ (R04725, EC 1.3.1.10, 1.3.1.104). Catalysed by enoyl-[acyl-carrier protein] reductase I: FEZ18_14520; enoyl-[acyl-carrier protein] reductase III: FEZ18_06955.
21) Dodecanoyl-[acyl-carrier protein] + Malonyl-[acyl-carrier protein] => 3-Oxotetradecanoyl-[acp]. Dodecanoyl-[acyl-carrier protein] + Malonyl-[acyl-carrier protein] <=> 3-Oxotetradecanoyl-[acp] + CO2 + Acyl-carrier protein (R04726, EC 2.3.1.179, 2.3.1.41). Catalysed by 3-oxoacyl-[acyl-carrier-protein] synthase I: FEZ18_06965; 3-oxoacyl-[acyl-carrier-protein] synthase II: fabF.
22) 3-Oxotetradecanoyl-[acp] <=> (3R)-3-Hydroxytetradecanoyl-[acyl-carrier protein]. (3R)-3-Hydroxytetradecanoyl-[acyl-carrier protein] + NADP+ <=> 3-Oxotetradecanoyl-[acp] + NADPH + H+ (R04566, EC 1.1.1.100). Catalysed by 3-oxoacyl-[acyl-carrier protein] reductase: FEZ18_01895, FEZ18_08835, FEZ18_11745, fabG.
23) (3R)-3-Hydroxytetradecanoyl-[acyl-carrier protein] <=> trans-Tetradec-2-enoyl-[acp]. (3R)-3-Hydroxytetradecanoyl-[acyl-carrier protein] <=> trans-Tetradec-2-enoyl-[acp] + H2O (R04568, EC 4.2.1.59). Catalysed by 3-hydroxyacyl-[acyl-carrier-protein] dehydratase: FEZ18_06960; UDP-3-O-[3-hydroxymyristoyl] N-acetylglucosamine deacetylase / 3-hydroxyacyl-[acyl-carrier-protein] dehydratase: FEZ18_13870.
24) trans-Tetradec-2-enoyl-[acp] <=> Tetradecanoyl-[acp]. Tetradecanoyl-[acp] + NAD+ <=> trans-Tetradec-2-enoyl-[acp] + NADH + H+ (R04966, EC 1.3.1.9). Catalysed by enoyl-[acyl-carrier protein] reductase I: FEZ18_14520; enoyl-[acyl-carrier protein] reductase / trans-2-enoyl-CoA reductase (NAD+): FEZ18_11825; enoyl-[acyl-carrier protein] reductase II: FEZ18_11000. Alternatively: Tetradecanoyl-[acp] + NADP+ <=> trans-Tetradec-2-enoyl-[acp] + NADPH + H+ (R04967, EC 1.3.1.10, 1.3.1.104). Catalysed by enoyl-[acyl-carrier protein] reductase I: FEZ18_14520; enoyl-[acyl-carrier protein] reductase III: FEZ18_06955.
25) Tetradecanoyl-[acp] + Malonyl-[acyl-carrier protein] => 3-Oxohexadecanoyl-[acp]. Tetradecanoyl-[acp] + Malonyl-[acyl-carrier protein] <=> 3-Oxohexadecanoyl-[acp] + CO2 + Acyl-carrier protein (R04968, EC 2.3.1.179, 2.3.1.41). Catalysed by 3-oxoacyl-[acyl-carrier-protein] synthase I: FEZ18_06965; 3-oxoacyl-[acyl-carrier-protein] synthase II: fabF.
26) 3-Oxohexadecanoyl-[acp] <=> (3R)-3-Hydroxypalmitoyl-[acyl-carrier protein]. (3R)-3-Hydroxypalmitoyl-[acyl-carrier protein] + NADP+ <=> 3-Oxohexadecanoyl-[acp] + NADPH + H+ (R04543, EC 1.1.1.100). Catalysed by 3-oxoacyl-[acyl-carrier protein] reductase: FEZ18_01895, FEZ18_08835, FEZ18_11745, fabG.
27) (3R)-3-Hydroxypalmitoyl-[acyl-carrier protein] <=> trans-Hexadec-2-enoyl-[acp]. (3R)-3-Hydroxypalmitoyl-[acyl-carrier protein] <=> trans-Hexadec-2-enoyl-[acp] + H2O (R04544, EC 4.2.1.59). Catalysed by 3-hydroxyacyl-[acyl-carrier-protein] dehydratase: FEZ18_06960; UDP-3-O-[3-hydroxymyristoyl] N-acetylglucosamine deacetylase / 3-hydroxyacyl-[acyl-carrier-protein] dehydratase: FEZ18_13870.
28) trans-Hexadec-2-enoyl-[acp] <=> Hexadecanoyl-[acp]. Hexadecanoyl-[acp] + NAD+ <=> trans-Hexadec-2-enoyl-[acp] + NADH + H+ (R04969, EC 1.3.1.9). Catalysed by enoyl-[acyl-carrier protein] reductase I: FEZ18_14520; enoyl-[acyl-carrier protein] reductase / trans-2-enoyl-CoA reductase (NAD+): FEZ18_11825; enoyl-[acyl-carrier protein] reductase II: FEZ18_11000. Alternatively: Hexadecanoyl-[acp] + NADP+ <=> trans-Hexadec-2-enoyl-[acp] + NADPH + H+ (R04970, EC 1.3.1.10, 1.3.1.104). Catalysed by enoyl-[acyl-carrier protein] reductase I: FEZ18_14520; enoyl-[acyl-carrier protein] reductase III: FEZ18_06955.

Fatty acid biosynthesis, initiation (module M00082, complete in this genome)
1) Acetyl-CoA <=> Malonyl-CoA. ATP + Acetyl-CoA + HCO3- <=> ADP + Orthophosphate + Malonyl-CoA (R00742, EC 6.4.1.2). Catalysed by acetyl-CoA carboxylase, biotin carboxylase subunit: accC (FEZ18_06915); acetyl-CoA carboxylase carboxyl transferase subunit alpha: FEZ18_00785; acetyl-CoA carboxylase carboxyl transferase subunit beta: FEZ18_11625; acetyl-CoA carboxylase biotin carboxyl carrier protein: accB (FEZ18_06910).
2) Malonyl-CoA => Malonyl-[acyl-carrier protein]. Malonyl-CoA + Acyl-carrier protein <=> CoA + Malonyl-[acyl-carrier protein] (R01626, EC 2.3.1.39). Catalysed by [acyl-carrier-protein] S-malonyltransferase: fabD (FEZ18_09760).
3) From the substrate of step 1: Acetyl-CoA => Acetyl-[acyl-carrier protein]. Reaction R01624.
4) Acetyl-[acyl-carrier protein] + Malonyl-[acyl-carrier protein] => Acetoacetyl-[acp]. Reaction R04355 (FEZ18_06965, fabF), as in step 1 of module M00083.
* Alternative to steps 3-4: Acetyl-CoA + Malonyl-[acyl-carrier protein] => Acetoacetyl-[acp]. Acetyl-CoA + Malonyl-[acyl-carrier protein] <=> Acetoacetyl-[acp] + CoA + CO2 (R10707, EC 2.3.1.180). Catalysed by 3-oxoacyl-[acyl-carrier-protein] synthase III: FEZ18_01570, FEZ18_02810, FEZ18_06905.

Further reactions
* Hexadecanoic acid => Palmitoyl-CoA. ATP + Hexadecanoic acid + CoA <=> AMP + Palmitoyl-CoA + Diphosphate (R01280, EC 6.2.1.3). Catalysed by long-chain-fatty-acid---CoA ligase: FEZ18_02860.
* Acyl-[acyl-carrier protein] + Malonyl-[acyl-carrier protein] => 3-Oxoacyl-[acyl-carrier protein]. Acyl-[acyl-carrier protein] + Malonyl-[acyl-carrier protein] <=> 3-Oxoacyl-[acyl-carrier protein] + CO2 + Acyl-carrier protein (R02768, EC 2.3.1.179, 2.3.1.41). Catalysed by 3-oxoacyl-[acyl-carrier-protein] synthase I: FEZ18_06965; 3-oxoacyl-[acyl-carrier-protein] synthase II: fabF.
* 3-Oxoacyl-[acyl-carrier protein] <=> (3R)-3-Hydroxyacyl-[acyl-carrier protein]. (3R)-3-Hydroxyacyl-[acyl-carrier protein] + NADP+ <=> 3-Oxoacyl-[acyl-carrier protein] + NADPH + H+ (R02767, EC 1.1.1.100). Catalysed by 3-oxoacyl-[acyl-carrier protein] reductase: FEZ18_01895, FEZ18_08835, FEZ18_11745, fabG.
* (3R)-3-Hydroxyacyl-[acyl-carrier protein] <=> trans-2,3-Dehydroacyl-[acyl-carrier protein]. (3R)-3-Hydroxyacyl-[acyl-carrier protein] <=> trans-2,3-Dehydroacyl-[acyl-carrier protein] + H2O (R10208, EC 4.2.1.59). Catalysed by 3-hydroxyacyl-[acyl-carrier-protein] dehydratase: FEZ18_06960; UDP-3-O-[3-hydroxymyristoyl] N-acetylglucosamine deacetylase / 3-hydroxyacyl-[acyl-carrier-protein] dehydratase: FEZ18_13870.
* trans-2,3-Dehydroacyl-[acyl-carrier protein] <=> Acyl-[acyl-carrier protein]. Acyl-[acyl-carrier protein] + NAD+ <=> trans-2,3-Dehydroacyl-[acyl-carrier protein] + NADH + H+ (R01403, EC 1.3.1.9). Catalysed by enoyl-[acyl-carrier protein] reductase I: FEZ18_14520; enoyl-[acyl-carrier protein] reductase / trans-2-enoyl-CoA reductase (NAD+): FEZ18_11825; enoyl-[acyl-carrier protein] reductase II: FEZ18_11000.
* trans-2,3-Dehydroacyl-[acyl-carrier protein] <=> Acyl-[acyl-carrier protein]. Acyl-[acyl-carrier protein] + NADP+ <=> trans-2,3-Dehydroacyl-[acyl-carrier protein] + NADPH + H+ (R01404, EC 1.3.1.10, 1.3.1.104). Catalysed by enoyl-[acyl-carrier protein] reductase I: FEZ18_14520; enoyl-[acyl-carrier protein] reductase III: FEZ18_06955.
* Hexadecanoyl-[acp] + Malonyl-[acyl-carrier protein] => 3-Oxostearoyl-[acp]. Hexadecanoyl-[acp] + Malonyl-[acyl-carrier protein] <=> 3-Oxostearoyl-[acp] + Acyl-carrier protein + CO2 (R07762, EC 2.3.1.179, 2.3.1.41). Catalysed by 3-oxoacyl-[acyl-carrier-protein] synthase I: FEZ18_06965; 3-oxoacyl-[acyl-carrier-protein] synthase II: fabF.
* 3-Oxostearoyl-[acp] <=> (3R)-3-Hydroxyoctadecanoyl-[acyl-carrier protein]. 3-Oxostearoyl-[acp] + NADPH + H+ <=> (3R)-3-Hydroxyoctadecanoyl-[acyl-carrier protein] + NADP+ (R07763, EC 1.1.1.100). Catalysed by 3-oxoacyl-[acyl-carrier protein] reductase: FEZ18_01895, FEZ18_08835, FEZ18_11745, fabG.
* (3R)-3-Hydroxyoctadecanoyl-[acyl-carrier protein] <=> (2E)-Octadecenoyl-[acp]. (3R)-3-Hydroxyoctadecanoyl-[acyl-carrier protein] <=> (2E)-Octadecenoyl-[acp] + H2O (R07764, EC 2.3.1.-, 4.2.1.-). Catalysed by 3-hydroxyacyl-[acyl-carrier-protein] dehydratase: FEZ18_06960.
* (2E)-Octadecenoyl-[acp] <=> Octadecanoyl-[acyl-carrier protein]. (2E)-Octadecenoyl-[acp] + NADH + H+ <=> Octadecanoyl-[acyl-carrier protein] + NAD+ (R07765, EC 1.3.1.9). Catalysed by enoyl-[acyl-carrier protein] reductase I: FEZ18_14520; enoyl-[acyl-carrier protein] reductase II: FEZ18_11000.
* Octadecanoyl-[acyl-carrier protein] => Oleoyl-[acyl-carrier protein]. Octadecanoyl-[acyl-carrier protein] + 2 Reduced ferredoxin + Oxygen + 2 H+ <=> Oleoyl-[acyl-carrier protein] + 2 Oxidized ferredoxin + 2 H2O (R03370, EC 1.14.19.2). Catalysed by acyl-[acyl-carrier protein] desaturase: FEZ18_07070.
* Hexadecanoyl-[acp] => Hexadecenoyl-[acyl-carrier protein]. Hexadecanoyl-[acp] + 2 Reduced ferredoxin + Oxygen + 2 H+ <=> Hexadecenoyl-[acyl-carrier protein] + 2 Oxidized ferredoxin + 2 H2O (R08161, EC 1.14.19.2). Catalysed by acyl-[acyl-carrier protein] desaturase: FEZ18_07070.
* Long-chain fatty acid => Long-chain acyl-CoA. ATP + Long-chain fatty acid + CoA <=> AMP + Diphosphate + Long-chain acyl-CoA (R00390, EC 6.2.1.3). Catalysed by long-chain-fatty-acid---CoA ligase: FEZ18_02860.

Modules complete in this genome
* beta-Oxidation, acyl-CoA synthesis (M00086)
* Fatty acid biosynthesis, initiation (M00082)
* Fatty acid biosynthesis, elongation (M00083)
